One subsystem of EMBL GEMs Sulfurospirillum multivorans DSM 12446, a genome-scale metabolic model of Sulfurospirillum multivorans DSM 12446: 15 reactions and 14 genes.
The model file names no subsystems; reactions are grouped by the subsystem or pathway that their identifiers have in BiGG, VMH, KEGG or MetaCyc, so a group may be only a fragment of its pathway.

1. Acetolactate synthase, EC 2.2.1.6
   H+ + 2 Pyruvate => (S)-2-Acetolactate + CO2  (cytosol)
   Genes: (WP_025344512.1 and WP_025344772.1) or (WP_025344772.1 and WP_038533210.1)

2. Ketol-acid reductoisomerase (2,3-dihydroxy-3-methylbutanoate), EC 1.1.1.86
   (R)-2,3-Dihydroxy-3-methylbutanoate + NADP+ <=> (S)-2-Acetolactate + H+ + NADPH  (cytosol)
   Genes: WP_025344258.1

3. Dihydroxy-acid dehydratase (2,3-dihydroxy-3-methylbutanoate), EC 4.2.1.9
   (R)-2,3-Dihydroxy-3-methylbutanoate => 3-Methyl-2-oxobutanoate + H2O  (cytosol)
   Genes: WP_025343297.1

4. 2-isopropylmalate synthase, EC 2.3.3.13
   3-Methyl-2-oxobutanoate + Acetyl-CoA + H2O => 3-Carboxy-3-hydroxy-4-methylpentanoate + CoA + H+  (cytosol)
   Genes: WP_025345542.1 or WP_084613158.1

5. 2-isopropylmalate hydratase, EC 4.2.1.33
   2-Isopropylmaleate + H2O <=> 3-Carboxy-3-hydroxy-4-methylpentanoate  (cytosol)
   Genes: (WP_025343232.1 and WP_025345261.1) or (WP_025345261.1 and WP_025346278.1)

6. Valine transaminase, EC 2.6.1.6
   2-Oxoglutarate + L-Valine <=> 3-Methyl-2-oxobutanoate + L-Glutamate  (cytosol)
   Genes: WP_025343444.1

7. Isoleucine transaminase, EC 2.6.1.42
   2-Oxoglutarate + L-Isoleucine <=> (S)-3-Methyl-2-oxopentanoate + L-Glutamate  (cytosol)
   Genes: WP_025343444.1

8. Leucine transaminase (irreversible), EC 2.6.1.67
   4-Methyl-2-oxopentanoate + L-Glutamate => 2-Oxoglutarate + L-Leucine  (cytosol)
   Genes: WP_025343444.1

9. 3-isopropylmalate dehydrogenase, EC 1.1.1.85
   3-Carboxy-2-hydroxy-4-methylpentanoate + NAD+ => 3-Carboxy-4-methyl-2-oxopentanoate + H+ + NADH  (cytosol)
   Genes: WP_025345260.1

10. 2-Oxo-4-methyl-3-carboxypentanoate decarboxylation, EC 1.1.1.85
   3-Carboxy-4-methyl-2-oxopentanoate + H+ => 4-Methyl-2-oxopentanoate + CO2  (cytosol)
   Genes: none (spontaneous)

11. 3-isopropylmalate dehydratase, EC 4.2.1.33
   3-Carboxy-2-hydroxy-4-methylpentanoate <=> 2-Isopropylmaleate + H2O  (cytosol)
   Genes: (WP_025343232.1 and WP_025345261.1) or (WP_025345261.1 and WP_025346278.1)

12. L-threonine deaminase, EC 4.3.1.19
   L-Threonine => 2-Oxobutanoate + Ammonium  (cytosol)
   Genes: WP_025344267.1 or WP_025344739.1

13. 2-aceto-2-hydroxybutanoate synthase, EC 2.2.1.6
   2-Oxobutanoate + H+ + Pyruvate => (S)-2-Aceto-2-hydroxybutanoate + CO2  (cytosol)
   Genes: (WP_025344512.1 and WP_025344772.1) or (WP_025344772.1 and WP_038533210.1)

14. Ketol-acid reductoisomerase (2-Acetolactate), EC 1.1.1.86
   (S)-2-Aceto-2-hydroxybutanoate + H+ + NADPH <=> (R)-2,3-Dihydroxy-3-methylpentanoate + NADP+  (cytosol)
   Genes: WP_025344258.1

15. Dihydroxy-acid dehydratase (2,3-dihydroxy-3-methylpentanoate), EC 4.2.1.9
   (R)-2,3-Dihydroxy-3-methylpentanoate => (S)-3-Methyl-2-oxopentanoate + H2O  (cytosol)
   Genes: WP_025343297.1

Subsystem: Valine, leucine, and isoleucine metabolism